Hexose metabolism in Levilactobacillus acidifarinae DSM 19394 = JCM 15949

Class: Carbohydrate metabolism. Proteins placed by automatic annotation (unreviewed entries).

Member: maltose epimerase (EC 5.1.3.21). Genes: FD25_GL002718 (A0A0R1LTT4)
  alpha-maltose = beta-maltose [RHEA:21228]
